# Quorum sensing - Proteus vulgaris
KEGG pathway pvg02024
Organism: Proteus vulgaris (Prokaryotes > Bacteria > Enterobacteria > Proteus)
Genes are placed on KEGG's reference pathway by orthology. The organism may not use every step.
Class: Cellular Processes > Cellular community - prokaryotes

Quorum sensing (QS) is a regulatory system that allows bacteria to share information about cell density and adjust gene expression accordingly. All QS bacteria produce and release chemical signal molecules called autoinducers (AIs) that increase in concentration as a function of cell density. The most commonly studied AIs belong to one of the following three categories: acylated homoserine lactones, also referred to as AI-1, used by Gram-negative bacteria; peptide signals, used by Gram-positive bacteria; and AI-2, used by both Gram-negative and Gram-positive bacteria. QS can be divided into at least 4 steps: production of AIs by the bacterial cell; release of AIs, either actively or passively, into the surrounding environment; recognition of AIs by specific receptors; and leading to changes in gene regulation once they exceed a threshold concentration. The processes controlled by QS include virulence, competence, conjugation, antibiotic production, motility, sporulation, and biofilm formation.

Interactions and regulation (reference wiring, genes placed by orthology)
* Key: -> activation, -| inhibition, => induced expression, =| repressed expression, --- binding, -+- dissociation, ..> indirect effect, -/- lost interaction, ... state change.
* CRN77_09450 [glrK] -> CRN77_09460 [glrR] (phosphorylation)
* CRN77_09460 [glrR] =| CRN77_00255 [fusK]; CRN77_00250 [fusR] (indirect effect)
* CRN77_17655 [luxS] is linked to R-THMF (relation type not given)
* CRN77_00255 [fusK] -> CRN77_00250 [fusR] (phosphorylation)
* CRN77_05500 [crp] => CRN77_05880 [zur]

Genes
* CRN77_17655: S-ribosylhomocysteine lyase [K07173; EC 4.4.1.21]
* CRN77_02830: RNA chaperone Hfq [K03666]
* CRN77_13400: anthranilate synthase component I [K01657; EC 4.1.3.27]
* CRN77_13405: anthranilate synthase component II [K01658; EC 4.1.3.27]
* CRN77_13845: 3-deoxy-7-phosphoheptulonate synthase [K01626; EC 2.5.1.54]
* CRN77_17610: 3-deoxy-7-phosphoheptulonate synthase [K01626; EC 2.5.1.54]
* CRN77_16960: 3-deoxy-7-phosphoheptulonate synthase [K01626; EC 2.5.1.54]
* CRN77_09450: sensor histidine kinase [K07711; EC 2.7.13.3]
* CRN77_09460: two-component system response regulator GlrR [K07715]
* CRN77_10540: flagellar transcriptional regulator FlhD [K02403]
* CRN77_10545: flagellar transcriptional regulator FlhC [K02402]
* CRN77_12620: two-component system response regulator KdpE [K07667]
* CRN77_00255: MASE1 sensor histidine kinase [K20263; EC 2.7.13.3]
* CRN77_00250: DNA-binding response regulator [K20264]
* CRN77_08690: long-chain fatty acid--CoA ligase [K01897; EC 6.2.1.3]
* CRN77_12310: long-chain-fatty-acid--CoA ligase FadD [K01897; EC 6.2.1.3]
* CRN77_05500: cAMP-activated global transcriptional regulator CRP [K10914]
* CRN77_05880: transcriptional regulator Zur [K09823]
* ribA (CRN77_13325): GTP cyclohydrolase II [K01497; EC 3.5.4.25]
* ribD (CRN77_00820): riboflavin biosynthesis protein RibD [K11752; EC 3.5.4.26, 1.1.1.193]
* CRN77_13040: hypothetical protein [K09936]
* CRN77_11405: hypothetical protein [K09936]
* CRN77_06110: efflux transporter periplasmic adaptor subunit [K18306]
* CRN77_06105: multidrug efflux protein [K18307]
* CRN77_13550: oligopeptide ABC transporter substrate-binding protein OppA [K15580]
* CRN77_11690: oligopeptide ABC transporter substrate-binding protein OppA [K15580]
* CRN77_11695: oligopeptide ABC transporter substrate-binding protein OppA [K15580]
* CRN77_11700: oligopeptide ABC transporter permease OppB [K15581]
* CRN77_11705: oligopeptide ABC transporter permease OppC [K15582]
* oppD (CRN77_11710): ABC transporter ATP-binding protein [K15583]
* CRN77_11715: oligopeptide ABC transporter ATP-binding protein OppF [K10823]
* CRN77_06675: nickel ABC transporter substrate-binding protein [K02035]
* CRN77_11670: ABC transporter substrate-binding protein [K02035]
* CRN77_06680: peptide ABC transporter permease [K02033]
* CRN77_11665: peptide ABC transporter permease [K02033]
* CRN77_06685: peptide ABC transporter permease [K02034]
* CRN77_11660: peptide ABC transporter permease [K02034]
* CRN77_06690: peptide ABC transporter ATP-binding protein [K02031]
* CRN77_11655: peptide ABC transporter ATP-binding protein [K02031]
* CRN77_11650: peptide ABC transporter ATP-binding protein [K02032]
* CRN77_06695: nickel ABC transporter ATP-binding protein [K02032]
* CRN77_04070: membrane protein insertase YidC [K03217]
* CRN77_05630: preprotein translocase subunit SecE [K03073]
* CRN77_02595: preprotein translocase subunit SecG [K03075]
* CRN77_03290: preprotein translocase subunit SecY [K03076]
* CRN77_00840: preprotein translocase subunit YajC [K03210]
* CRN77_08790: preprotein translocase subunit SecA [K03070; EC 7.4.2.8]
* CRN77_01750: signal recognition particle-docking protein FtsY [K03110]
* CRN77_03790: protein-export chaperone SecB [K03071]
* CRN77_17635: signal recognition particle protein [K03106; EC 3.6.5.4]
